Glycerophospholipid metabolism in Mycoplasma simbae ATCC 49888
Subsystem of EMBL GEMs Mycoplasma simbae ATCC 49888, a genome-scale metabolic model of Mycoplasma simbae ATCC 49888. It holds 82 reactions and 8 genes.
The model file names no subsystems; reactions are grouped by the subsystem or pathway that their identifiers have in BiGG, VMH, KEGG or MetaCyc, so a group may be only a fragment of its pathway.

reaction | equation | compartment | EC | gene rule | PMID
ACPPAT120: Acyl-(acyl carrier protein):phosphate acyltransferase (C12:0) | Dodecanoyl-ACP (n-C12:0ACP) + H+ + Phosphate => Acyl carrier protein + Dodecanoly-phosphate (n-C12:0) | cytosol | - | WP_029608412.1 | -
APG3PAT120: Acyl-phosphate:glycerol-3-phosphate acyltransferase (C12:0) | Dodecanoly-phosphate (n-C12:0) + Glycerol 3-phosphate => 1-dodecanoyl-sn-glycerol 3-phosphate + H+ + Phosphate | cytosol | - | - | -
AGPAT120: 1-tetradecanoyl-sn-glycerol 3-phosphate O-acyltransferase (n-C12:0) | 1-dodecanoyl-sn-glycerol 3-phosphate + Dodecanoyl-ACP (n-C12:0ACP) => Acyl carrier protein + 1,2-didodecanoyl-sn-glycerol 3-phosphate | cytosol | 2.3.1.51 | WP_029608507.1 | -
DASYN120: CDP-diacylglycerol synthetase (n-C12:0) | CTP + H+ + 1,2-didodecanoyl-sn-glycerol 3-phosphate => CDP-1,2-didodecanoylglycerol + Diphosphate | cytosol | 2.7.7.41 | WP_029608407.1 or WP_051630123.1 | -
PGSA120: Phosphatidylglycerol synthase (n-C12:0) | CDP-1,2-didodecanoylglycerol + Glycerol 3-phosphate => CMP + H+ + Phosphatidylglycerophosphate (didodecanoyl, n-C12:0) | cytosol | 2.7.8.5 | WP_084273869.1 | -
PGPP120: Phosphatidylglycerol phosphate phosphatase (n-C14:0) | H2O + Phosphatidylglycerophosphate (didodecanoyl, n-C12:0) => Phosphatidylglycerol (didodecanoyl, n-C12:0) + Phosphate | cytosol | 3.1.3.27 | - | -
ACPPAT140: Acyl-(acyl carrier protein):phosphate acyltransferase (C14:0) | H+ + Myristoyl-ACP (n-C14:0ACP) + Phosphate => Acyl carrier protein + Tetradecanoyl-phosphate (n-C14:0) | cytosol | - | WP_029608412.1 | -
APH140: Acylphosphatase (C14:0) | H2O + Tetradecanoyl-phosphate (n-C14:0) => 2 H+ + Phosphate + Tetradecanoate (n-C14:0) | cytosol | - | - | -
2AGPEAT140: 2-acyl-glycerophospho-ethanolamine acyltransferase (n-C14:0) | 2-Acyl-sn-glycero-3-phosphoethanolamine (n-C14:0) + ATP + Tetradecanoate (n-C14:0) => AMP + Phosphatidylethanolamine (ditetradecanoyl, n-C14:0) + Diphosphate | cytosol | - | - | -
2AGPGAT140: 2-acyl-glycerophospho-glycerol acyltransferase (n-C14:0) | 2-Acyl-sn-glycero-3-phosphoglycerol (n-C14:0) + ATP + Tetradecanoate (n-C14:0) => AMP + Phosphatidylglycerol (ditetradecanoyl, n-C14:0) + Diphosphate | cytosol | - | - | -
ACPPAT141: Acyl-(acyl carrier protein):phosphate acyltransferase (C14:1) | H+ + Phosphate + Cis-tetradec-7-enoyl-[acyl-carrier protein] (n-C14:1) => Acyl carrier protein + Tetradecanoyl-phosphate (n-C14:1) | cytosol | - | WP_029608412.1 | -
APH141: Acylphosphatase (C14:1) | H2O + Tetradecanoyl-phosphate (n-C14:1) => 2 H+ + Phosphate + Tetradecenoate (n-C14:1) | cytosol | - | - | -
2AGPEAT141: 2-acyl-glycerophospho-ethanolamine acyltransferase (n-C14:1) | 2-Acyl-sn-glycero-3-phosphoethanolamine (n-C14:1) + ATP + Tetradecenoate (n-C14:1) => AMP + Phosphatidylethanolamine (ditetradec-7-enoyl, n-C14:1) + Diphosphate | cytosol | - | - | -
ACPPAT160: Acyl-(acyl carrier protein):phosphate acyltransferase (C16:0) | H+ + Palmitoyl-ACP (n-C16:0ACP) + Phosphate => Acyl carrier protein + Hexadecanoyl-phosphate (n-C16:0) | cytosol | - | WP_029608412.1 | -
APG3PAT160: Acyl-phosphate:glycerol-3-phosphate acyltransferase (C16:0) | Glycerol 3-phosphate + Hexadecanoyl-phosphate (n-C16:0) => 1-hexadecanoyl-sn-glycerol 3-phosphate + H+ + Phosphate | cytosol | - | - | -
AGPAT160: 1-hexadecanoyl-sn-glycerol 3-phosphate O-acyltransferase (n-C16:0) | 1-hexadecanoyl-sn-glycerol 3-phosphate + Palmitoyl-ACP (n-C16:0ACP) => Acyl carrier protein + 1,2-dihexadecanoyl-sn-glycerol 3-phosphate | cytosol | 2.3.1.51 | WP_029608507.1 | -
DASYN160: CDP-diacylglycerol synthetase (n-C16:0) | CTP + H+ + 1,2-dihexadecanoyl-sn-glycerol 3-phosphate => CDP-1,2-dihexadecanoylglycerol + Diphosphate | cytosol | 2.7.7.41 | WP_029608407.1 or WP_051630123.1 | -
PGSA160: Phosphatidylglycerol synthase (n-C16:0) | CDP-1,2-dihexadecanoylglycerol + Glycerol 3-phosphate => CMP + H+ + Phosphatidylglycerophosphate (dihexadecanoyl, n-C16:0) | cytosol | 2.7.8.5 | WP_084273869.1 | -
PGPP160: Phosphatidylglycerol phosphate phosphatase (n-C16:0) | H2O + Phosphatidylglycerophosphate (dihexadecanoyl, n-C16:0) => Phosphatidylglycerol (dihexadecanoyl, n-C16:0) + Phosphate | cytosol | 3.1.3.27 | - | -
ACPPAT161: Acyl-(acyl carrier protein):phosphate acyltransferase (C16:1) | H+ + Cis-hexadec-9-enoyl-[acyl-carrier protein] (n-C16:1) + Phosphate => Acyl carrier protein + Hexadecanoyl-phosphate (n-C16:1) | cytosol | - | WP_029608412.1 | -
APH161: Acylphosphatase (C16:1) | H2O + Hexadecanoyl-phosphate (n-C16:1) => 2 H+ + Hexadecenoate (n-C16:1) + Phosphate | cytosol | - | - | -
2AGPEAT161: 2-acyl-glycerophospho-ethanolamine acyltransferase (n-C16:1) | 2-Acyl-sn-glycero-3-phosphoethanolamine (n-C16:1) + ATP + Hexadecenoate (n-C16:1) => AMP + Phosphatidylethanolamine (dihexadec-9enoyl, n-C16:1) + Diphosphate | cytosol | - | - | -
ACPPAT180: Acyl-(acyl carrier protein):phosphate acyltransferase (C18:0) | H+ + Octadecanoyl-ACP (n-C18:0ACP) + Phosphate => Acyl carrier protein + Octadecanoyl-phosphate (n-C18:0) | cytosol | - | WP_029608412.1 | -
APH180: Acylphosphatase (C18:0) | H2O + Octadecanoyl-phosphate (n-C18:0) => 2 H+ + Octadecanoate (n-C18:0) + Phosphate | cytosol | - | - | -
2AGPEAT180: 2-acyl-glycerophospho-ethanolamine acyltransferase (n-C18:0) | 2-Acyl-sn-glycero-3-phosphoethanolamine (n-C18:0) + ATP + Octadecanoate (n-C18:0) => AMP + Phosphatidylethanolamine (dioctadecanoyl, n-C18:0) + Diphosphate | cytosol | 2.3.1.40 | - | -
2AGPGAT180: 2-acyl-glycerophospho-glycerol acyltransferase (n-C18:0) | 2-Acyl-sn-glycero-3-phosphoglycerol (n-C18:0) + ATP + Octadecanoate (n-C18:0) => AMP + Phosphatidylglycerol (dioctadecanoyl, n-C18:0) + Diphosphate | cytosol | - | - | -
ACPPAT181: Acyl-(acyl carrier protein):phosphate acyltransferase (C18:1) | H+ + Cis-octadec-11-enoyl-[acyl-carrier protein] (n-C18:1) + Phosphate => Acyl carrier protein + Octadecanoyl-phosphate (n-C18:1) | cytosol | - | WP_029608412.1 | -
APH181: Acylphosphatase (C18:1) | H2O + Octadecanoyl-phosphate (n-C18:1) => 2 H+ + Octadecenoate (n-C18:1) + Phosphate | cytosol | - | - | -
2AGPEAT181: 2-acyl-glycerophospho-ethanolamine acyltransferase (n-C18:1) | 2-Acyl-sn-glycero-3-phosphoethanolamine (n-C18:1) + ATP + Octadecenoate (n-C18:1) => AMP + Phosphatidylethanolamine (dioctadec-11-enoyl, n-C18:1) + Diphosphate | cytosol | - | - | -
2AGPGAT181: 2-acyl-glycerophospho-glycerol acyltransferase (n-C18:1) | 2-Acyl-sn-glycero-3-phosphoglycerol (n-C18:1) + ATP + Octadecenoate (n-C18:1) => AMP + Phosphatidylglycerol (dioctadec-11-enoyl, n-C18:1) + Diphosphate | cytosol | - | - | -
DAGK161: Diacylglycerol kinase (n-C16:1) | 1,2-Diacyl-sn-glycerol (dihexadec-9-enoyl, n-C16:1) + ATP => ADP + H+ + 1,2-dihexadec-9-enoyl-sn-glycerol 3-phosphate | cytosol | - | - | -
DASYN161: CDP-diacylglycerol synthetase (n-C16:1) | CTP + H+ + 1,2-dihexadec-9-enoyl-sn-glycerol 3-phosphate => CDP-1,2-dihexadec-9-enoylglycerol + Diphosphate | cytosol | 2.7.7.41 | WP_029608407.1 or WP_051630123.1 | -
PGSA161: Phosphatidylglycerol synthase (n-C16:1) | CDP-1,2-dihexadec-9-enoylglycerol + Glycerol 3-phosphate => CMP + H+ + Phosphatidylglycerophosphate (dihexadec-9-enoyl, n-C16:1) | cytosol | 2.7.8.5 | WP_084273869.1 | -
PGPP161: Phosphatidylglycerol phosphate phosphatase (n-C16:1) | H2O + Phosphatidylglycerophosphate (dihexadec-9-enoyl, n-C16:1) => Phosphatidylglycerol (dihexadec-9-enoyl, n-C16:1) + Phosphate | cytosol | 3.1.3.27 | - | -
LPLIPAL2A161: Lysophospholipase L2 (2-acylglycerophosphotidate, n-C16:1) | 2-hexadec-9-enoyl-sn-glycerol 3-phosphate + H2O => Glycerol 3-phosphate + 2 H+ + Hexadecenoate (n-C16:1) | cytosol | - | WP_029609057.1 | -
G3PAT120: Glycerol-3-phosphate acyltransferase (C12:0) | Dodecanoyl-ACP (n-C12:0ACP) + Glycerol 3-phosphate => 1-dodecanoyl-sn-glycerol 3-phosphate + Acyl carrier protein | cytosol | 2.3.1.15 | WP_029608412.1 | -
G3PAT140: Glycerol-3-phosphate acyltransferase (C14:0) | Glycerol 3-phosphate + Myristoyl-ACP (n-C14:0ACP) => 1-tetradecanoyl-sn-glycerol 3-phosphate + Acyl carrier protein | cytosol | 2.3.1.15 | WP_029608412.1 | -
AGPAT140: 1-tetradecanoyl-sn-glycerol 3-phosphate O-acyltransferase (n-C14:0) | 1-tetradecanoyl-sn-glycerol 3-phosphate + Myristoyl-ACP (n-C14:0ACP) => Acyl carrier protein + 1,2-ditetradecanoyl-sn-glycerol 3-phosphate | cytosol | 2.3.1.51 | WP_029608507.1 | -
DASYN140: CDP-diacylglycerol synthetase (n-C14:0) | CTP + H+ + 1,2-ditetradecanoyl-sn-glycerol 3-phosphate => CDP-1,2-ditetradecanoylglycerol + Diphosphate | cytosol | 2.7.7.41 | WP_029608407.1 or WP_051630123.1 | -
PGSA140: Phosphatidylglycerol synthase (n-C14:0) | CDP-1,2-ditetradecanoylglycerol + Glycerol 3-phosphate => CMP + H+ + Phosphatidylglycerophosphate (ditetradecanoyl, n-C14:0) | cytosol | - | WP_084273869.1 | -
G3PAT160: Glycerol-3-phosphate acyltransferase (C16:0) | Glycerol 3-phosphate + Palmitoyl-ACP (n-C16:0ACP) => 1-hexadecanoyl-sn-glycerol 3-phosphate + Acyl carrier protein | cytosol | 2.3.1.15 | WP_029608412.1 or WP_029608889.1 | -
G3PAT161: Glycerol-3-phosphate acyltransferase (C16:1) | Glycerol 3-phosphate + Cis-hexadec-9-enoyl-[acyl-carrier protein] (n-C16:1) => 1-hexadec-9-enoyl-sn-glycerol 3-phosphate + Acyl carrier protein | cytosol | 2.3.1.15 | WP_029608412.1 or WP_029608889.1 | -
AGPAT161: 1-hexadec-7-enoyl-sn-glycerol 3-phosphate O-acyltransferase (n-C16:1) | 1-hexadec-9-enoyl-sn-glycerol 3-phosphate + Cis-hexadec-9-enoyl-[acyl-carrier protein] (n-C16:1) => Acyl carrier protein + 1,2-dihexadec-9-enoyl-sn-glycerol 3-phosphate | cytosol | 2.3.1.51 | WP_029608507.1 | -
G3PAT180: Glycerol-3-phosphate acyltransferase (C18:0) | Glycerol 3-phosphate + Octadecanoyl-ACP (n-C18:0ACP) => 1-octadecanoyl-sn-glycerol 3-phosphate + Acyl carrier protein | cytosol | 2.3.1.15 | WP_029608412.1 or WP_029608889.1 | -
AGPAT180: 1-octadecanoyl-sn-glycerol 3-phosphate O-acyltransferase (n-C18:0) | 1-octadecanoyl-sn-glycerol 3-phosphate + Octadecanoyl-ACP (n-C18:0ACP) => Acyl carrier protein + 1,2-dioctadecanoyl-sn-glycerol 3-phosphate | cytosol | 2.3.1.51 | WP_029608507.1 | -
DASYN180: CDP-diacylglycerol synthetase (n-C18:0) | CTP + H+ + 1,2-dioctadecanoyl-sn-glycerol 3-phosphate => CDP-1,2-dioctadecanoylglycerol + Diphosphate | cytosol | 2.7.7.41 | WP_029608407.1 or WP_051630123.1 | -
PGSA180: Phosphatidylglycerol synthase (n-C18:0) | CDP-1,2-dioctadecanoylglycerol + Glycerol 3-phosphate => CMP + H+ + Phosphatidylglycerophosphate (dioctadecanoyl, n-C18:0) | cytosol | 2.7.8.5 | WP_084273869.1 | -
G3PAT181: Glycerol-3-phosphate acyltransferase (C18:1) | Glycerol 3-phosphate + Cis-octadec-11-enoyl-[acyl-carrier protein] (n-C18:1) => 1-octadec-11-enoyl-sn-glycerol 3-phosphate + Acyl carrier protein | cytosol | 2.3.1.15 | WP_029608412.1 or WP_029608889.1 | -
AGPAT181: 1-octadec-7-enoyl-sn-glycerol 3-phosphate O-acyltransferase (n-C18:1) | 1-octadec-11-enoyl-sn-glycerol 3-phosphate + Cis-octadec-11-enoyl-[acyl-carrier protein] (n-C18:1) => Acyl carrier protein + 1,2-dioctadec-11-enoyl-sn-glycerol 3-phosphate | cytosol | 2.3.1.51 | WP_029608507.1 | -
DASYN181: CDP-diacylglycerol synthetase (n-C18:1) | CTP + H+ + 1,2-dioctadec-11-enoyl-sn-glycerol 3-phosphate => CDP-1,2-dioctadec-11-enoylglycerol + Diphosphate | cytosol | 2.7.7.41 | WP_029608407.1 or WP_051630123.1 | -
PGSA181: Phosphatidylglycerol synthase (n-C18:1) | CDP-1,2-dioctadec-11-enoylglycerol + Glycerol 3-phosphate => CMP + H+ + Phosphatidylglycerophosphate (dioctadec-11-enoyl, n-C18:1) | cytosol | 2.7.8.5 | WP_084273869.1 | -
G3PD1: Glycerol-3-phosphate dehydrogenase (NAD) | Glycerol 3-phosphate + Nicotinamide adenine dinucleotide <=> Dihydroxyacetone phosphate + H+ + Nicotinamide adenine dinucleotide - reduced | cytosol | 1.1.1.94 | WP_029608868.1 | -
LPLIPAL2G120: Lysophospholipase L2 (2-acylglycerophosphoglycerol, n-C12:0) | 2-Acyl-sn-glycero-3-phosphoglycerol (n-C12:0) + H2O => Dodecanoate (n-C12:0) + Glycerophosphoglycerol + H+ | cytosol | - | WP_029609057.1 | -
2AGPEAT120: 2-acyl-glycerophospho-ethanolamine acyltransferase (n-C12:0) | 2-Acyl-sn-glycero-3-phosphoethanolamine (n-C12:0) + ATP + Dodecanoate (n-C12:0) => AMP + Phosphatidylethanolamine (didodecanoyl, n-C12:0) + Diphosphate | cytosol | - | - | -
GPDDA4: Glycerophosphodiester phosphodiesterase (Glycerophosphoglycerol) | Glycerophosphoglycerol + H2O => Glycerol + Glycerol 3-phosphate + H+ | cytosol | 3.1.4.46 | - | -
LPLIPAL2G140: Lysophospholipase L2 (2-acylglycerophosphoglycerol, n-C14:0) | 2-Acyl-sn-glycero-3-phosphoglycerol (n-C14:0) + H2O => Glycerophosphoglycerol + H+ + Tetradecanoate (n-C14:0) | cytosol | - | WP_029609057.1 | -
LPLIPAL2G160: Lysophospholipase L2 (2-acylglycerophosphoglycerol, n-C16:0) | 2-Acyl-sn-glycero-3-phosphoglycerol (n-C16:0) + H2O => Glycerophosphoglycerol + H+ + Hexadecanoate (n-C16:0) | cytosol | - | WP_029609057.1 | -
2AGPEAT160: 2-acyl-glycerophospho-ethanolamine acyltransferase (n-C16:0) | 2-Acyl-sn-glycero-3-phosphoethanolamine (n-C16:0) + ATP + Hexadecanoate (n-C16:0) => AMP + Phosphatidylethanolamine (dihexadecanoyl, n-C16:0) + Diphosphate | cytosol | 2.3.1.40 | - | -
LPLIPAL2G180: Lysophospholipase L2 (2-acylglycerophosphoglycerol, n-C18:0) | 2-Acyl-sn-glycero-3-phosphoglycerol (n-C18:0) + H2O => Glycerophosphoglycerol + H+ + Octadecanoate (n-C18:0) | cytosol | - | WP_029609057.1 | -
LPLIPAL2G181: Lysophospholipase L2 (2-acylglycerophosphoglycerol, n-C18:1) | 2-Acyl-sn-glycero-3-phosphoglycerol (n-C18:1) + H2O => Glycerophosphoglycerol + H+ + Octadecenoate (n-C18:1) | cytosol | - | WP_029609057.1 | -
PGPP120pp: Phosphatidylglycerol phosphate phosphatase (periplasm, n-C14:0) | H2O + Phosphatidylglycerophosphate (didodecanoyl, n-C12:0) => Phosphatidylglycerol (didodecanoyl, n-C12:0) + Phosphate | periplasm | 3.1.3.27 | - | -
PLIPA1G120pp: Phospholipase A1 (phosphatidylglycerol, n-C12:0) (periplasm) | H2O + Phosphatidylglycerol (didodecanoyl, n-C12:0) => 2-Acyl-sn-glycero-3-phosphoglycerol (n-C12:0) + Dodecanoate (n-C12:0) + H+ | periplasm | - | - | -
PGPP140pp: Phosphatidylglycerol phosphate phosphatase (periplasm, n-C14:0) | H2O + Phosphatidylglycerophosphate (ditetradecanoyl, n-C14:0) => Phosphatidylglycerol (ditetradecanoyl, n-C14:0) + Phosphate | periplasm | - | - | -
PLIPA1G140pp: Phospholipase A1 (phosphatidylglycerol, n-C14:0) (periplasm) | H2O + Phosphatidylglycerol (ditetradecanoyl, n-C14:0) => 2-Acyl-sn-glycero-3-phosphoglycerol (n-C14:0) + H+ + Tetradecanoate (n-C14:0) | periplasm | - | - | -
PGPP160pp: Phosphatidylglycerol phosphate phosphatase (periplasm, n-C16:0) | H2O + Phosphatidylglycerophosphate (dihexadecanoyl, n-C16:0) => Phosphatidylglycerol (dihexadecanoyl, n-C16:0) + Phosphate | periplasm | 3.1.3.27 | - | -
PLIPA1G160pp: Phospholipase A1 (phosphatidylglycerol, n-C16:0) (periplasm) | H2O + Phosphatidylglycerol (dihexadecanoyl, n-C16:0) => 2-Acyl-sn-glycero-3-phosphoglycerol (n-C16:0) + H+ + Hexadecanoate (n-C16:0) | periplasm | - | - | -
PGPP161pp: Phosphatidylglycerol phosphate phosphatase (periplasm, n-C16:1) | H2O + Phosphatidylglycerophosphate (dihexadec-9-enoyl, n-C16:1) => Phosphatidylglycerol (dihexadec-9-enoyl, n-C16:1) + Phosphate | periplasm | 3.1.3.27 | - | -
CLPNS161pp: Cardiolipin synthase (periplasmic, n-C16:1) | 2 Phosphatidylglycerol (dihexadec-9-enoyl, n-C16:1) <=> Cardiolipin (tetrahexadec-9-enoyl, n-C16:1) + Glycerol | periplasm | - | - | -
CLPNH161pp: Cardiolipin hydrolase (periplasm, n-C16:1) | Cardiolipin (tetrahexadec-9-enoyl, n-C16:1) + H2O => H+ + 1,2-dihexadec-9-enoyl-sn-glycerol 3-phosphate + Phosphatidylglycerol (dihexadec-9-enoyl, n-C16:1) | periplasm | - | - | -
PAPA161pp: Phosphatidate phosphatase (periplasmic, n-C16:1) | H2O + 1,2-dihexadec-9-enoyl-sn-glycerol 3-phosphate => 1,2-Diacyl-sn-glycerol (dihexadec-9-enoyl, n-C16:1) + Phosphate | periplasm | - | - | -
PLIPA1A161pp: Phospholipase A1 (phosphatidate, n-C16:1) (periplasm) | H2O + 1,2-dihexadec-9-enoyl-sn-glycerol 3-phosphate => 2-hexadec-9-enoyl-sn-glycerol 3-phosphate + Hexadecenoate (n-C16:1) | periplasm | - | - | -
PGPP180pp: Phosphatidylglycerol phosphate phosphatase (periplasm, n-C18:0) | H2O + Phosphatidylglycerophosphate (dioctadecanoyl, n-C18:0) => Phosphatidylglycerol (dioctadecanoyl, n-C18:0) + Phosphate | periplasm | 3.1.3.27 | - | -
PLIPA1G180pp: Phospholipase A1 (phosphatidylglycerol, n-C18:0) (periplasm) | H2O + Phosphatidylglycerol (dioctadecanoyl, n-C18:0) => 2-Acyl-sn-glycero-3-phosphoglycerol (n-C18:0) + H+ + Octadecanoate (n-C18:0) | periplasm | - | - | -
PGPP181pp: Phosphatidylglycerol phosphate phosphatase (periplasm, n-C18:1) | H2O + Phosphatidylglycerophosphate (dioctadec-11-enoyl, n-C18:1) => Phosphatidylglycerol (dioctadec-11-enoyl, n-C18:1) + Phosphate | periplasm | 3.1.3.27 | - | -
PLIPA1G181pp: Phospholipase A1 (phosphatidylglycerol, n-C18:1) (periplasm) | H2O + Phosphatidylglycerol (dioctadec-11-enoyl, n-C18:1) => 2-Acyl-sn-glycero-3-phosphoglycerol (n-C18:1) + H+ + Octadecenoate (n-C18:1) | periplasm | - | - | -
PLIPA1E120pp: Phospholipase A1 (phosphatidylethanolamine, n-C12:0) (periplasm) | H2O + Phosphatidylethanolamine (didodecanoyl, n-C12:0) => 2-Acyl-sn-glycero-3-phosphoethanolamine (n-C12:0) + Dodecanoate (n-C12:0) + H+ | periplasm | - | - | -
PLIPA1E140pp: Phospholipase A1 (phosphatidylethanolamine, n-C14:0) (periplasm) | H2O + Phosphatidylethanolamine (ditetradecanoyl, n-C14:0) => 2-Acyl-sn-glycero-3-phosphoethanolamine (n-C14:0) + H+ + Tetradecanoate (n-C14:0) | periplasm | - | - | -
PLIPA1E141pp: Phospholipase A1 (phosphatidylethanolamine, n-C14:1) (periplasm) | H2O + Phosphatidylethanolamine (ditetradec-7-enoyl, n-C14:1) => 2-Acyl-sn-glycero-3-phosphoethanolamine (n-C14:1) + H+ + Tetradecenoate (n-C14:1) | periplasm | - | - | -
PLIPA1E160pp: Phospholipase A1 (phosphatidylethanolamine, n-C16:0) (periplasm) | H2O + Phosphatidylethanolamine (dihexadecanoyl, n-C16:0) => 2-Acyl-sn-glycero-3-phosphoethanolamine (n-C16:0) + H+ + Hexadecanoate (n-C16:0) | periplasm | 3.1.1.32 | - | -
PLIPA1E161pp: Phospholipase A1 (phosphatidylethanolamine, n-C16:1) (periplasm) | H2O + Phosphatidylethanolamine (dihexadec-9enoyl, n-C16:1) => 2-Acyl-sn-glycero-3-phosphoethanolamine (n-C16:1) + H+ + Hexadecenoate (n-C16:1) | periplasm | - | - | -
PLIPA1E180pp: Phospholipase A1 (phosphatidylethanolamine, n-C18:0) (periplasm) | H2O + Phosphatidylethanolamine (dioctadecanoyl, n-C18:0) => 2-Acyl-sn-glycero-3-phosphoethanolamine (n-C18:0) + H+ + Octadecanoate (n-C18:0) | periplasm | 3.1.1.32 | - | -
PLIPA1E181pp: Phospholipase A1 (phosphatidylethanolamine, n-C18:1) (periplasm) | H2O + Phosphatidylethanolamine (dioctadec-11-enoyl, n-C18:1) => 2-Acyl-sn-glycero-3-phosphoethanolamine (n-C18:1) + H+ + Octadecenoate (n-C18:1) | periplasm | - | - | -